Prostaglandin biosynthesis in Taeniopygia guttata

Class: Lipid metabolism. Proteins placed by automatic annotation (unreviewed entries).

Member: prostaglandin-E synthase (EC 5.3.99.3). Genes: PTGES2 (H0Z079)
  prostaglandin H2 = prostaglandin E2 [RHEA:12893]
  prostaglandin H2 = (12S)-hydroxy-(5Z,8E,10E)-heptadecatrienoate + malonaldehyde [RHEA:48644]
Member. Genes: PTGS1 (H0Z916)
  (9Z,12Z)-octadecadienoate + AH2 + O2 = (9R)-hydroxy-(10E,12Z)-octadecadienoate + A + H2O [RHEA:75447]
  (9Z,12Z)-octadecadienoate + AH2 + O2 = (9S)-hydroxy-(10E,12Z)-octadecadienoate + A + H2O [RHEA:75459]
  (9Z,12Z)-octadecadienoate + AH2 + O2 = (13S)-hydroxy-(9Z,11E)-octadecadienoate + A + H2O [RHEA:75451]
  (9Z,12Z)-octadecadienoate + AH2 + O2 = (13R)-hydroxy-(9Z,11E)-octadecadienoate + A + H2O [RHEA:75455]
Member. Genes: PTGS2 (H0YZ50)
  (9Z,12Z)-octadecadienoate + AH2 + O2 = (13S)-hydroxy-(9Z,11E)-octadecadienoate + A + H2O [RHEA:75451]
  (9Z,12Z)-octadecadienoate + AH2 + O2 = (13R)-hydroxy-(9Z,11E)-octadecadienoate + A + H2O [RHEA:75455]
  (9Z,12Z)-octadecadienoate + AH2 + O2 = (9S)-hydroxy-(10E,12Z)-octadecadienoate + A + H2O [RHEA:75459]
  (9Z,12Z)-octadecadienoate + AH2 + O2 = (9R)-hydroxy-(10E,12Z)-octadecadienoate + A + H2O [RHEA:75447]
